Teichoic acid biosynthesis - Magnetospirillum gryphiswaldense MSR-1
KEGG pathway mgry00552
Organism: Magnetospirillum gryphiswaldense MSR-1 (Prokaryotes > Bacteria > Alphaproteobacteria > Magnetospirillum)
Derived from the reference map by orthology, which does not show that the pathway is active here.
Class: Metabolism > Glycan biosynthesis and metabolism

Teichoic acids (TAs) are a class of cell surface glycopolymers found in the cell wall of Gram-positive bacteria. They are anionic polymers consisting of glycerol phosphate (GroP) or ribitol phosphate (RboP) repeat units linked by phosphodiester bonds. There are two types of teichoic acids: wall teichoic acid (WTA), which is attached to peptidoglycan by a disaccharide linkage unit, and lipoteichoic acid (LTA), which is attached to the plasma membrane by the Glc-DAG anchor. The repat units of both WTA and LTA may further be modified by glycosyl residues and/or D-alanine esters, generating structural variations.

Reactions:
  di-trans,poly-cis-Undecaprenyl diphosphate => di-trans,poly-cis-Undecaprenyl phosphate. di-trans,poly-cis-Undecaprenyl diphosphate + H2O <=> di-trans,poly-cis-Undecaprenyl phosphate + Orthophosphate (R05627, EC 3.6.1.27). Catalysed by undecaprenyl-diphosphatase: uppP_2 (MSR1_27090), uppP_1 (MSR1_06090).
  N-Acetyl-alpha-D-glucosaminyl-diphospho-ditrans,octacis-undecaprenol + UDP-N-acetyl-D-mannosamine => N-Acetyl-beta-D-mannosaminyl-(1->4)-N-acetyl-alpha-D-glucosaminyl-diphospho-ditrans,octacis-undecaprenol. UDP-N-acetyl-D-mannosamine + N-Acetyl-alpha-D-glucosaminyl-diphospho-ditrans,octacis-undecaprenol <=> N-Acetyl-beta-D-mannosaminyl-(1->4)-N-acetyl-alpha-D-glucosaminyl-diphospho-ditrans,octacis-undecaprenol + UDP (R06129, EC 2.4.1.187). Catalysed by N-acetylglucosaminyldiphosphoundecaprenol N-acetyl-beta-D-mannosaminyltransferase: tagA (MSR1_06600).
